MapMan bin: Nutrient uptake > nitrogen assimilation > systemic nitrogen signalling > signalling polypeptide (CEP)
Species: Trifolium pratense
Database: MapMan bin assignment (PLAZA 5.0)
Identifier: 25.1.1.1
Parent bin: Nutrient uptake > nitrogen assimilation > systemic nitrogen signalling

Genes assigned to this bin (8):
TPR.G19030, TPR.G19007, TPR.G19008, TPR.G19016, TPR.G13685, TPR.G19023, TPR.G745, TPR.G21269
